1-deoxy-D-xylulose 5-phosphate biosynthesis in Pseudothauera rhizosphaerae

Class: Metabolic intermediate biosynthesis. Proteins placed by automatic annotation (unreviewed entries).

Sub-pathway: 1-deoxy-D-xylulose 5-phosphate from D-glyceraldehyde 3-phosphate and pyruvate
Step 1 of 1: 1-deoxy-D-xylulose-5-phosphate synthase (EC 2.2.1.7). Genes: dxs (E6O51_12505, A0A4S4AM18)
  D-glyceraldehyde 3-phosphate + pyruvate + H(+) = 1-deoxy-D-xylulose 5-phosphate + CO2 [RHEA:12605]
